A KEGG organism pathway
Organism: Brevibacterium sp. CS2 (Prokaryotes > Bacteria > Actinomycetota > Brevibacterium)
The steps and any description are KEGG's general ones. This genome's genes are matched to them by orthology.

Reaction sequence 1
Step 1: D-Glyceraldehyde 3-phosphate + Pyruvate <=> 1-Deoxy-D-xylulose 5-phosphate. Pyruvate + D-Glyceraldehyde 3-phosphate <=> 1-Deoxy-D-xylulose 5-phosphate + CO2 (R05636, EC 2.2.1.7). Catalysed by 1-deoxy-D-xylulose-5-phosphate synthase: dxs (FDF13_12400).
Step 2: 1-Deoxy-D-xylulose 5-phosphate => 2-C-Methyl-D-erythritol 4-phosphate. 2-C-Methyl-D-erythritol 4-phosphate + NADP+ <=> 1-Deoxy-D-xylulose 5-phosphate + NADPH + H+ (R05688, EC 1.1.1.267). Catalysed by 1-deoxy-D-xylulose-5-phosphate reductoisomerase: FDF13_13615.
Step 3: 2-C-Methyl-D-erythritol 4-phosphate => 4-(Cytidine 5'-diphospho)-2-C-methyl-D-erythritol. 2-C-Methyl-D-erythritol 4-phosphate + CTP <=> 4-(Cytidine 5'-diphospho)-2-C-methyl-D-erythritol + Diphosphate (R05633, EC 2.7.7.60). Catalysed by 2-C-methyl-D-erythritol 4-phosphate cytidylyltransferase: ispD (FDF13_05995).
Step 4: 4-(Cytidine 5'-diphospho)-2-C-methyl-D-erythritol => 2-Phospho-4-(cytidine 5'-diphospho)-2-C-methyl-D-erythritol. 4-(Cytidine 5'-diphospho)-2-C-methyl-D-erythritol + ATP <=> 2-Phospho-4-(cytidine 5'-diphospho)-2-C-methyl-D-erythritol + ADP (R05634, EC 2.7.1.148). Catalysed by 4-diphosphocytidyl-2-C-methyl-D-erythritol kinase: FDF13_07155.
Step 5: 2-Phospho-4-(cytidine 5'-diphospho)-2-C-methyl-D-erythritol => 2-C-Methyl-D-erythritol 2,4-cyclodiphosphate. 2-Phospho-4-(cytidine 5'-diphospho)-2-C-methyl-D-erythritol <=> 2-C-Methyl-D-erythritol 2,4-cyclodiphosphate + CMP (R05637, EC 4.6.1.12). Catalysed by 2-C-methyl-D-erythritol 2,4-cyclodiphosphate synthase: FDF13_06000.
Step 6: 2-C-Methyl-D-erythritol 2,4-cyclodiphosphate => 1-Hydroxy-2-methyl-2-butenyl 4-diphosphate. 2-C-Methyl-D-erythritol 2,4-cyclodiphosphate + 2 Reduced ferredoxin <=> 1-Hydroxy-2-methyl-2-butenyl 4-diphosphate + H2O + 2 Oxidized ferredoxin (R08689, EC 1.17.7.1). Catalysed by (E)-4-hydroxy-3-methylbut-2-enyl-diphosphate synthase: ispG (FDF13_13600). Alternatively: 1-Hydroxy-2-methyl-2-butenyl 4-diphosphate + H2O + Oxidized flavodoxin <=> 2-C-Methyl-D-erythritol 2,4-cyclodiphosphate + Reduced flavodoxin (R10859, EC 1.17.7.3). Catalysed by (E)-4-hydroxy-3-methylbut-2-enyl-diphosphate synthase: ispG.
Step 7: 1-Hydroxy-2-methyl-2-butenyl 4-diphosphate => Isopentenyl diphosphate. 1-Hydroxy-2-methyl-2-butenyl 4-diphosphate + 2 Reduced ferredoxin + 2 H+ <=> Isopentenyl diphosphate + 2 Oxidized ferredoxin + H2O (R05884, EC 1.17.7.4). Catalysed by 4-hydroxy-3-methylbut-2-en-1-yl diphosphate reductase: FDF13_08450.
Step 8: Isopentenyl diphosphate <=> Dimethylallyl diphosphate (R01123, EC 5.3.3.2). Catalysed by isopentenyl-diphosphate Delta-isomerase: FDF13_02260.

Reaction sequence 2
Step 1: Dimethylallyl diphosphate + Isopentenyl diphosphate => Geranyl diphosphate. Dimethylallyl diphosphate + Isopentenyl diphosphate <=> Diphosphate + Geranyl diphosphate (R01658, EC 2.5.1.1). Catalysed by geranylgeranyl diphosphate synthase, type I: FDF13_12705.
Step 2: Geranyl diphosphate + Isopentenyl diphosphate => trans,trans-Farnesyl diphosphate. Geranyl diphosphate + Isopentenyl diphosphate <=> Diphosphate + trans,trans-Farnesyl diphosphate (R02003, EC 2.5.1.10). Catalysed by geranylgeranyl diphosphate synthase, type I: FDF13_12705.
Step 3: trans,trans-Farnesyl diphosphate + Isopentenyl diphosphate => Geranylgeranyl diphosphate. trans,trans-Farnesyl diphosphate + Isopentenyl diphosphate <=> Diphosphate + Geranylgeranyl diphosphate (R02061, EC 2.5.1.29). Catalysed by geranylgeranyl diphosphate synthase, type I: FDF13_12705.

Further reactions
* Acetyl-CoA <=> Acetoacetyl-CoA. 2 Acetyl-CoA <=> CoA + Acetoacetyl-CoA (R00238, EC 2.3.1.16, 2.3.1.9). Catalysed by acetyl-CoA C-acetyltransferase: FDF13_03140, FDF13_04990, FDF13_09485, FDF13_11270, FDF13_12910.
* Geranyl diphosphate + Isopentenyl diphosphate => 2-cis,6-trans-Farnesyl diphosphate. Geranyl diphosphate + Isopentenyl diphosphate <=> 2-cis,6-trans-Farnesyl diphosphate + Diphosphate (R08528, EC 2.5.1.68). Catalysed by short-chain Z-isoprenyl diphosphate synthase: uppS (FDF13_08400).
* 1-Hydroxy-2-methyl-2-butenyl 4-diphosphate => Dimethylallyl diphosphate. Dimethylallyl diphosphate + 2 Oxidized ferredoxin + H2O <=> 1-Hydroxy-2-methyl-2-butenyl 4-diphosphate + 2 Reduced ferredoxin + 2 H+ (R08210, EC 1.17.7.4). Catalysed by 4-hydroxy-3-methylbut-2-en-1-yl diphosphate reductase: FDF13_08450.

Compounds on the reference map, across all species
Pyruvate; Acetyl-CoA; D-Glyceraldehyde 3-phosphate; Isopentenyl diphosphate; Dimethylallyl diphosphate; Acetoacetyl-CoA; Geranyl diphosphate; Geranylgeranyl diphosphate; (S)-3-Hydroxy-3-methylglutaryl-CoA; (R)-Mevalonate; trans,trans-Farnesyl diphosphate; (R)-5-Phosphomevalonate; (2E,6E)-Farnesol; (R)-5-Diphosphomevalonate; all-trans-Hexaprenyl diphosphate; cis-1,4-Polyisoprene; 2-trans,6-trans-Farnesal; all-trans-Nonaprenyl diphosphate; all-trans-Octaprenyl diphosphate; all-trans-Heptaprenyl diphosphate; all-trans-Pentaprenyl diphosphate; Protein C-terminal S-farnesyl-L-cysteine; di-trans,poly-cis-Undecaprenyl diphosphate; Protein C-terminal S-farnesyl-L-cysteine methyl ester; Phytyl diphosphate; ditrans,polycis-Polyprenyl diphosphate; Polyprenol; 2-C-Methyl-D-erythritol 4-phosphate; 4-(Cytidine 5'-diphospho)-2-C-methyl-D-erythritol; 2-Phospho-4-(cytidine 5'-diphospho)-2-C-methyl-D-erythritol; 1-Deoxy-D-xylulose 5-phosphate; 2-C-Methyl-D-erythritol 2,4-cyclodiphosphate; 1-Hydroxy-2-methyl-2-butenyl 4-diphosphate; Isoprene; 2-cis,6-trans-Farnesyl diphosphate; all-trans-Decaprenyl diphosphate; trans,octacis-Decaprenyl diphosphate; Farnesylcysteine; 2-cis,6-cis-Farnesyl diphosphate; tritrans,heptacis-Undecaprenyl diphosphate; trans,polycis-Polyprenyl diphosphate; S-Farnesyl protein; trans,trans-Farnesyl phosphate; Isopentenyl phosphate; (R)-Mevalonate 3-phosphate; (R)-Mevalonate 3,5-bisphosphate; trans-Anhydromevalonate 5-phosphate

The pathway described above: Terpenoid backbone biosynthesis - Brevibacterium sp. CS2
KEGG pathway bri00900
Class: Metabolism > Metabolism of terpenoids and polyketides

Terpenoids, also known as isoprenoids, are a large class of natural products consisting of isoprene (C5) units. There are two biosynthetic pathways, the mevalonate pathway and the non-mevalonate pathway or the MEP/DOXP pathway, for the terpenoid building blocks: isopentenyl diphosphate (IPP) and dimethylallyl diphosphate (DMAPP). The action of prenyltransferases then generates higher-order building blocks: geranyl diphosphate (GPP), farsenyl diphosphate (FPP), and geranylgeranyl diphosphate (GGPP), which are the precursors of monoterpenoids (C10), sesquiterpenoids (C15), and diterpenoids (C20), respectively. Condensation of these building blocks gives rise to the precursors of sterols (C30) and carotenoids (C40). The MEP/DOXP pathway is absent in higher animals and fungi, but in green plants the MEP/DOXP and mevalonate pathways co-exist in separate cellular compartments. The MEP/DOXP pathway, operating in the plastids, is responsible for the formation of essential oil monoterpenes and linalyl acetate, some sesquiterpenes, diterpenes, and carotenoids and phytol. The mevalonate pathway, operating in the cytosol, gives rise to triterpenes, sterols, and most sesquiterpenes.

Modules complete in this genome
* C10-C20 isoprenoid biosynthesis, bacteria (M00364)
* C10-C20 isoprenoid biosynthesis, archaea (M00365)
* C5 isoprenoid biosynthesis, non-mevalonate pathway (M00096)

Related pathways
* Glycolysis / Gluconeogenesis; Ubiquinone and other terpenoid-quinone biosynthesis; Cysteine and methionine metabolism; Carotenoid biosynthesis
